A KEGG organism pathway
Organism: Planococcus antarcticus (Prokaryotes > Bacteria > Bacilli > Planococcus)
Genes are placed on KEGG's reference pathway by orthology. The organism may not use every step.

Reactions:
* Methylphosphonate => alpha-D-Ribose 1-methylphosphonate 5-triphosphate. ATP + Methylphosphonate <=> alpha-D-Ribose 1-methylphosphonate 5-triphosphate + Adenine (R10185, EC 2.7.8.37). Catalysed by alpha-D-ribose 1-methylphosphonate 5-triphosphate synthase subunit PhnL: BBH88_04245; alpha-D-ribose 1-methylphosphonate 5-triphosphate synthase subunit PhnI: BBH88_04225; alpha-D-ribose 1-methylphosphonate 5-triphosphate synthase subunit PhnH: BBH88_04220; alpha-D-ribose 1-methylphosphonate 5-triphosphate synthase subunit PhnG: BBH88_04215.
* alpha-D-Ribose 1-methylphosphonate 5-triphosphate => alpha-D-Ribose 1-methylphosphonate 5-phosphate. alpha-D-Ribose 1-methylphosphonate 5-triphosphate + H2O <=> alpha-D-Ribose 1-methylphosphonate 5-phosphate + Diphosphate (R10186, EC 3.6.1.63). Catalysed by alpha-D-ribose 1-methylphosphonate 5-triphosphate diphosphatase: BBH88_04240.
* alpha-D-Ribose 1-methylphosphonate 5-phosphate => Methane + alpha-D-Ribose 1,2-cyclic phosphate 5-phosphate. alpha-D-Ribose 1-methylphosphonate 5-phosphate + S-Adenosyl-L-methionine + Reduced acceptor <=> alpha-D-Ribose 1,2-cyclic phosphate 5-phosphate + Methane + L-Methionine + 5'-Deoxyadenosine + Acceptor (R10204, EC 4.7.1.1). Catalysed by alpha-D-ribose 1-methylphosphonate 5-phosphate C-P lyase: BBH88_04230.
* alpha-D-Ribose 1,2-cyclic phosphate 5-phosphate => D-Ribose 2,5-bisphosphate. alpha-D-Ribose 1,2-cyclic phosphate 5-phosphate + H2O <=> D-Ribose 2,5-bisphosphate (R10972, EC 3.1.4.57). Catalysed by phosphoribosyl 1,2-cyclic phosphate 1,2-diphosphodiesterase: BBH88_04250.
* D-Ribose 2,5-bisphosphate => D-Ribose 5-phosphate. D-Ribose 2,5-bisphosphate + H2O <=> D-Ribose 5-phosphate + Orthophosphate (R10973, EC 3.1.4.57). Catalysed by phosphoribosyl 1,2-cyclic phosphate 1,2-diphosphodiesterase: BBH88_04250.

The pathway described above: Phosphonate and phosphinate metabolism - Planococcus antarcticus
KEGG pathway pana00440
Class: Metabolism > Metabolism of other amino acids

Natural products containing carbon-phosphorous bonds, so-called C-P compounds, are derivatives of phosphonate and phosphinate with substitution of alkyl group for hydrogen of phosphorus-hydrogen bonds. C-P compounds have been found in many organisms, but only protists and bacteria, mostly Actinobacteria, have biosynthetic capacity. A common reaction in the biosynthetic pathway is C-P bond forming reaction from phosphoenolpyruvate (PEP) to phosphonopyruvate (PnPy) catalyzed by PEP phosphomutase. 2-Aminoethylphosphonate (AEP) is the most abundant C-P compound in the natural world. AEP derivatives include phosphonoprotein, phosphonoglycan, and phosphonolipid. Other known C-P compounds are bioactive substances used in medicine (antibiotics) and agriculture (herbicide) such as fosfomycin, FR-33289, rhizocticin, and bialaphos.
